superpathway of pyrimidine deoxyribonucleotides de novo biosynthesis

Organism: Setaria italica
Source: SetariaCyc table of 20230103 (computationally predicted pathway/genome database)

Identifier: PWY-7211
Pathway class: Pyrimidine Deoxyribonucleotide De Novo Biosynthesis
Sub-pathways: UTP and CTP de novo biosynthesis; UMP biosynthesis I; superpathway of pyrimidine ribonucleotides de novo biosynthesis; pyrimidine deoxyribonucleotides de novo biosynthesis I
Linked pathways: L-glutamine -> L-glutamine biosynthesis I; L-aspartate -> L-aspartate biosynthesis

Summary (from the reference record of this pathway):
General Background Pyrimidine and purine nucleoside triphosphates are the activated precursors of DNA and RNA. The pyrimidine deoxyribonucleoside triphosphate dCTP and dTTP are incorporated into DNA while the ribonucleoside triphosphates CTP and UTP are incorporated into RNA. In addition, their diphosphates form activated derivatives of other molecules, such as UDP-α-D-glucose, CMP-3-deoxy-β-D-manno-octulosonate and dTDP-α-D-fucopyranose, for use in biosynthesis of polysaccharides, glycoproteins and phospholipids [PMID 9576794, 12369616, 16024685, 16669783]. In addition to de novo biosynthesis, salvage pathways reutilize exogenous free bases and nucleosides and some of the resulting pyrimidine nucleotides can enter the de novo biosynthesis pathways (see pyrimidine ribonucleosides salvage I, pyrimidine nucleobases salvage I and pyrimidine deoxyribonucleosides salvage). The de novo biosynthetic pathways consume relatively large amounts of high energy phosphate and reducing power, and thus organisms prefer to use salvage pathways when possible. However, the de novo biosynthetic pathways are necessary when exogenous precursors are limiting. In order to conserve resources, the de novo pathways are regulated both by allosteric enzymes and at the gene expression level. These essential, evolutionarily conserved biosynthetic and salvage pathways are found in both prokaryotes and eukaryotes. The pyrimidine nucleotide de novo biosynthetic pathway derives in part from the central metabolic precursors oxaloacetate and D-ribose 5-phosphate. L-aspartate, a precursor of pyrimidine ribonucleotides, is derived from oxaloacetate, which is generated in the TCA cycle. About This Pathway This superpathway illustrates the universal do novo biosynthetic route for producing pyrimidine ribonucleotides (CDP and UDP), and the most common route in which these ribonucleotides are converted to the deoxyribonucleotides, including the DNA-specific thymine deoxyribonucleoside triphosphate dTTP. This pathway is universal, and is found in archaea, bacteria, fungi, plants and animals. Deoxyribonucleotides are synthesized by reduction of ribonucleotides at the C2' position, which in this pathway is catalyzed by the rate-limiting enzyme EC 1.17.4.1, ribonucleoside-diphosphate reductase. Since this enzyme, which plays a central role in DNA replication and repair, can only perform the reduction of nucleoside-diphosphates, the conversion of the product of de novo biosynthesis, UMP, to a deoxyuridine form requires phosphorylation to UDP followed by reduction to dUDP. Likewise, reduction of the first cytidine-nucleotide that is formed de novo, CTP, to a deoxycytidine form requires dephosphorylation to CDP followed by reduction to dCDP. Formation of the DNA-specific end product dTTP requires reductive methylation of dUMP to dTMP by 5,10-methylenetetrahydropteroyl mono-L-glutamate catalyzed by thymidylate synthase (EC 2.1.1.45). The enzyme only accepts the mono-phosphorylated form dUMP. Thus, the first deoxyuridine nucleotide that is formed, dUDP, needs to be converted to the monophosphate form. This is done in two steps - phosphorylation to dUTP, followed by the removal of a diphosphate group, resulting in dUMP. Once dTMP is formed, two phosphorylations follow to form dTTP. The first step is catalyzed by the highly specific thymidylate kinase, while the second step is catalyzed by the broad substrate range enzyme nucleoside diphosphate kinase. In organisms that contain the enzyme dCTP deaminase (EC 3.5.4.13"), a second route forms dUMP from dCDP. dCDP is phosphorylated to dCTP, followed by deamination to dUTP and hydrolysis to dUMP (see pyrimidine deoxyribonucleotides de novo biosynthesis II).

Reaction steps:
[UMP biosynthesis I]
1. 2 ATP + L-glutamine + hydrogen carbonate + H2O => L-glutamate + carbamoyl phosphate + 2 ADP + phosphate + 2 H+ (EC 6.3.5.5; CARBPSYN-RXN)
   enzyme: carbamoyl phosphate synthetase, encoded by Seita.5G205900, Seita.5G206000, Seita.1G291100, Seita.4G038300
2. L-aspartate + carbamoyl phosphate => H+ + N-carbamoyl-L-aspartate + phosphate (EC 2.1.3.2; ASPCARBTRANS-RXN)
   enzyme: aspartate carbamoyltransferase, encoded by Seita.6G097000
3. H+ + N-carbamoyl-L-aspartate => (S)-dihydroorotate + H2O (EC 3.5.2.3; DIHYDROOROT-RXN)
   enzyme: dihydroorotase, encoded by Seita.5G316400, Seita.6G140900, Seita.7G271800
4. an electron-transfer quinone + (S)-dihydroorotate [in] => an electron-transfer quinol + orotate [in] (EC 1.3.5.2; DIHYDROOROTATE-DEHYDROGENASE-RXN; location: inner membrane (sensu Gram-negative Bacteria))
   enzyme: dihydroorotate dehydrogenase, encoded by Seita.3G016500
5. 5-phospho-α-D-ribose 1-diphosphate + orotate => orotidine 5'-phosphate + diphosphate (EC 2.4.2.10; OROPRIBTRANS-RXN)
   enzyme: orotate phosphoribosyltransferase, encoded by Seita.5G454200, Seita.5G454100
6. orotidine 5'-phosphate + H+ => UMP + CO2 (EC 4.1.1.23; OROTPDECARB-RXN)
   enzyme: orotidine-5'-phosphate decarboxylase, encoded by Seita.5G454200, Seita.5G454100
[UTP and CTP de novo biosynthesis]
7. ATP + UMP => ADP + UDP (EC 2.7.4.22, 2.7.4.14; RXN-12002)
   enzyme: UMP kinase, encoded by Seita.5G464500, Seita.1G339500, Seita.1G178100, Seita.6G192300, Seita.7G087200, Seita.7G006900, Seita.4G007200, Seita.4G032800
8. ATP + UDP => ADP + UTP (EC 2.7.4.6; UDPKIN-RXN)
   no enzyme is linked to this step in the database
9. ATP + UTP + L-glutamine + H2O => 2 H+ + ADP + phosphate + CTP + L-glutamate (EC 6.3.4.2; CTPSYN-RXN)
   enzyme: CTP synthetase, encoded by Seita.3G126300, Seita.3G138700, Seita.3G337200, Seita.5G152300, Seita.5G152400, Seita.5G227300, Seita.5G247700
[pyrimidine deoxyribonucleotides de novo biosynthesis I]
10. UDP + a reduced thioredoxin => dUDP + an oxidized thioredoxin + H2O (EC 1.17.4.1; UDPREDUCT-RXN)
   no enzyme is linked to this step in the database
11. ATP + dUDP => ADP + dUTP (EC 2.7.4.6; DUDPKIN-RXN)
   enzyme: nucleoside-diphosphate kinase, encoded by Seita.2G319600, Seita.3G340300, Seita.3G119100, Seita.4G190900, Seita.1G295400, Seita.1G201100, Seita.9G319200
12. dUTP + H2O => H+ + dUMP + diphosphate (EC 3.6.1.23, 3.6.1.9; DUTP-PYROP-RXN)
   enzyme: dUTP diphosphatase, encoded by Seita.9G145300, Seita.2G266200, Seita.2G003400, Seita.3G363600, Seita.3G363500, Seita.7G042800, Seita.6G222600, Seita.6G237200, Seita.6G222500, Seita.6G222700, Seita.9G233100, Seita.5G139100, Seita.5G349700
13. a 5,10-methylenetetrahydrofolate + dUMP => dTMP + a 7,8-dihydrofolate (EC 2.1.1.45; THYMIDYLATESYN-RXN)
   enzyme: thymidylate synthase, encoded by Seita.8G121600, Seita.2G410800
14. ATP + dTMP => ADP + dTDP (EC 2.7.4.12, 2.7.4.13, 2.7.4.9; DTMPKI-RXN)
   enzyme: dTMP kinase, encoded by Seita.5G156300, Seita.3G008700, Seita.8G008900, Seita.2G408200
15. ATP + dTDP => ADP + dTTP (EC 2.7.4.6; DTDPKIN-RXN)
   no enzyme is linked to this step in the database
16. H2O + CTP => H+ + phosphate + CDP (EC 3.6.1.15; RXN-12195)
   enzyme: nucleoside-triphosphate phosphatase, encoded by Seita.2G435900, Seita.8G079000, Seita.8G078900, Seita.3G213200, Seita.3G165700, Seita.7G306300, Seita.6G159600, Seita.9G417100, Seita.9G553400
17. CDP + a reduced thioredoxin => dCDP + an oxidized thioredoxin + H2O (EC 1.17.4.1; CDPREDUCT-RXN)
   enzyme: ribonucleoside-diphosphate reductase, encoded by Seita.4G114600, Seita.4G058800, Seita.7G153200, Seita.1G356500, Seita.9G331900, Seita.5G216600
18. ATP + dCDP => ADP + dCTP (EC 2.7.4.6; DCDPKIN-RXN)
   enzyme: nucleoside-diphosphate kinase, encoded by Seita.2G319600, Seita.3G340300, Seita.3G119100, Seita.4G190900, Seita.1G295400, Seita.1G201100, Seita.9G319200

Genes (67): Seita.5G205900, Seita.5G206000, Seita.1G291100, Seita.4G038300, Seita.6G097000, Seita.5G316400, Seita.6G140900, Seita.7G271800, Seita.3G016500, Seita.5G454200, Seita.5G454100, Seita.5G464500, Seita.1G339500, Seita.1G178100, Seita.6G192300, Seita.7G087200, Seita.7G006900, Seita.4G007200, Seita.4G032800, Seita.3G126300, Seita.3G138700, Seita.3G337200, Seita.5G152300, Seita.5G152400, Seita.5G227300, Seita.5G247700, Seita.2G319600, Seita.3G340300, Seita.3G119100, Seita.4G190900, Seita.1G295400, Seita.1G201100, Seita.9G319200, Seita.9G145300, Seita.2G266200, Seita.2G003400, Seita.3G363600, Seita.3G363500, Seita.7G042800, Seita.6G222600, Seita.6G237200, Seita.6G222500, Seita.6G222700, Seita.9G233100, Seita.5G139100, Seita.5G349700, Seita.8G121600, Seita.2G410800, Seita.5G156300, Seita.3G008700, Seita.8G008900, Seita.2G408200, Seita.2G435900, Seita.8G079000, Seita.8G078900, Seita.3G213200, Seita.3G165700, Seita.7G306300, Seita.6G159600, Seita.9G417100, Seita.9G553400, Seita.4G114600, Seita.4G058800, Seita.7G153200, Seita.1G356500, Seita.9G331900, Seita.5G216600
